L-methionine biosynthesis via de novo pathway in Aliiroseovarius pelagivivens

Class: Amino-acid biosynthesis. Proteins placed by automatic annotation (unreviewed entries).

Sub-pathway: L-homocysteine from O-succinyl-L-homoserine
Step 1 of 1. Genes: metZ (ALP8811_00431, A0A2R8AHA0)
  O-succinyl-L-homoserine + hydrogen sulfide = L-homocysteine + succinate [RHEA:27826]

Sub-pathway: L-homoserine from L-aspartate
Step 1 of 3: aspartate kinase (EC 2.7.2.4). Genes: ALP8811_00587 (A0A2R8AIA1)
  L-aspartate + ATP = 4-phospho-L-aspartate + ADP [RHEA:23776]
Step 2 of 3: aspartate-semialdehyde dehydrogenase (EC 1.2.1.11). Genes: asd2 (ALP8811_00100, A0A2R8AGG5)
  L-aspartate 4-semialdehyde + phosphate + NADP(+) = 4-phospho-L-aspartate + NADPH + H(+) [RHEA:24284]

Sub-pathway: O-acetyl-L-homoserine from L-homoserine
Step 1 of 1: homoserine O-acetyltransferase (EC 2.3.1.31). Genes: metA (ALP8811_01283, A0A2R8AJS7)
  L-homoserine + acetyl-CoA = O-acetyl-L-homoserine + CoA [RHEA:13701]

Not placed at a step:
Other members. Genes: hom (ALP8811_01017, A0A2R8AJ27)
